Fatty acid biosynthesis in unclassified Clostridiales 5 (metagenomic species pangenome msp_0917)
Subsystem of Gut microbiome atlas model msp_0917, a genome-scale metabolic model of unclassified Clostridiales 5 (metagenomic species pangenome msp_0917). It holds 24 reactions.
The model file names no subsystems; reactions are grouped by the subsystem or pathway that their identifiers have in BiGG, VMH, KEGG or MetaCyc, so a group may be only a fragment of its pathway.

1. Acetyl-CoA:carbon-dioxide ligase (ADP-forming) (rxn00533), EC 6.4.1.2
   ATP + Acetyl-CoA + H2CO3 ⇌ ADP + Phosphate + H+ + Malonyl-CoA  (cytosol)

2. (3R)-3-Hydroxybutanoyl-[acyl-carrier protein]:NADP+ oxidoreductase (rxn05339), EC 1.1.1.100, 2.3.1.85, 2.3.1.86
   NADP + (R)-3-Hydroxybutanoyl-[acyl-carrier protein] ⇌ NADPH + H+ + Acetoacetyl-ACP  (cytosol)

3. Octanoyl-[acyl-carrier protein]:malonyl-[acyl-carrier-protein] (rxn05343), EC 2.3.1.41, 2.3.1.85, 2.3.1.86, 2.3.1.179, 2.3.1.180
   H+ + Octanoyl-ACP + Malonyl-acyl-carrierprotein- → CO2 + 3-oxodecanoyl-acp + ACP  (cytosol)

4. (3R)-3-Hydroxydecanoyl-[acyl-carrier-protein]:NADP+ oxidoreductase (rxn05338), EC 1.1.1.100, 2.3.1.85, 2.3.1.86
   NADPH + H+ + 3-oxodecanoyl-acp → NADP + (R)-3-Hydroxydecanoyl-[acyl-carrier protein]  (cytosol)

5. Tetradecanoyl-[acyl-carrier protein]:malonyl-[acyl-carrier-protein] (rxn05344), EC 2.3.1.41, 2.3.1.85, 2.3.1.86, 2.3.1.179, 2.3.1.180
   H+ + Myristoyl-ACP + Malonyl-acyl-carrierprotein- → CO2 + 3-oxohexadecanoyl-acp + ACP  (cytosol)

6. (3R)-3-Hydroxypalmitoyl-[acyl-carrier-protein]:NADP+ oxidoreductase (rxn05336), EC 1.1.1.100, 2.3.1.85, 2.3.1.86
   NADPH + H+ + 3-oxohexadecanoyl-acp → NADP + R-3-hydroxypalmitoyl-acyl-carrierprotein-  (cytosol)

7. dodecanoyl-[acyl-carrier-protein]:malonyl-[acyl-carrier-protein] (rxn05345), EC 2.3.1.41, 2.3.1.85, 2.3.1.86, 2.3.1.179, 2.3.1.180
   H+ + Dodecanoyl-ACP + Malonyl-acyl-carrierprotein- → CO2 + 3-oxotetradecanoyl-acp + ACP  (cytosol)

8. (3R)-3-Hydroxytetradecanoyl-[acyl-carrier-protein]:NADP+ (rxn05342), EC 1.1.1.100, 2.3.1.85, 2.3.1.86
   NADPH + H+ + 3-oxotetradecanoyl-acp → NADP + HMA  (cytosol)

9. butyryl-[acyl-carrier protein]:malonyl-[acyl-carrier-protein] (rxn05346), EC 2.3.1.41, 2.3.1.85, 2.3.1.86, 2.3.1.179, 2.3.1.180
   H+ + Butyryl-ACP + Malonyl-acyl-carrierprotein- → CO2 + 3-Oxohexanoyl-[acp] + ACP  (cytosol)

10. (3R)-3-Hydroxyhexanoyl-[acyl-carrier-protein]:NADP+ oxidoreductase (rxn05337), EC 1.1.1.100, 2.3.1.85, 2.3.1.86
   NADPH + H+ + 3-Oxohexanoyl-[acp] → NADP + D-3-Hydroxyhexanoyl-[acp]  (cytosol)

11. Acyl-[acyl-carrier-protein]:malonyl-[acyl-carrier-protein] (rxn05347), EC 2.3.1.41, 2.3.1.85, 2.3.1.86, 2.3.1.179, 2.3.1.180
   H+ + Malonyl-acyl-carrierprotein- + Acetyl-ACP → CO2 + Acetoacetyl-ACP + ACP  (cytosol)

12. Decanoyl-[acyl-carrier protein]:malonyl-[acyl-carrier-protein] (rxn05348), EC 2.3.1.41, 2.3.1.85, 2.3.1.86, 2.3.1.179, 2.3.1.180
   H+ + Decanoyl-ACP + Malonyl-acyl-carrierprotein- → CO2 + 3-oxododecanoyl-acp + ACP  (cytosol)

13. (3R)-3-Hydroxydodecanoyl-[acyl-carrier-protein]:NADP+ oxidoreductase (rxn05340), EC 1.1.1.100, 2.3.1.85, 2.3.1.86
   NADPH + H+ + 3-oxododecanoyl-acp → NADP + D-3-Hydroxydodecanoyl-[acp]  (cytosol)

14. hexanoyl-[acyl-carrier protein]:malonyl-[acyl-carrier-protein] (rxn05350), EC 2.3.1.41, 2.3.1.85, 2.3.1.86, 2.3.1.179, 2.3.1.180
   H+ + Hexanoyl-ACP + Malonyl-acyl-carrierprotein- → CO2 + 3-oxooctanoyl-acp + ACP  (cytosol)

15. (3R)-3-Hydroxyoctanoyl-[acyl-carrier-protein]:NADP+ oxidoreductase (rxn05341), EC 1.1.1.100, 2.3.1.85, 2.3.1.86
   NADPH + H+ + 3-oxooctanoyl-acp → NADP + (R)-3-Hydroxyoctanoyl-[acyl-carrier protein]  (cytosol)

16. Oleoyl-[acyl-carrier-protein] hydrolase (rxn06033), EC 2.3.1.85, 3.1.2.14
   H2O + hexadecanoyl-acp → H+ + Palmitate + ACP  (cytosol)

17. Palmitate:CoA ligase (AMP-forming) (rxn00947), EC 6.2.1.3
   ATP + CoA + H+ + Palmitate → PPi + AMP + Palmitoyl-CoA  (cytosol)

18. Oleoyl-[acyl-carrier-protein] hydrolase (rxn06251), EC 3.1.2.14
   H2O + Octadecenoyl-ACP → H+ + Oleate + ACP  (cytosol)

19. Dodecanoyl-[acyl-carrier-protein] hydrolase (rxn06556), EC 3.1.2.21, 3.1.2.14
   H2O + Dodecanoyl-ACP → H+ + ddca + ACP  (cytosol)

20. 3oxoacyl-acp reductase (c18:0) (rxn07577), EC 1.1.1.100
   NADPH + H+ + 3-Oxostearoyl-[acp] → NADP + 3-Hydroxystearoyl-[acp]  (cytosol)

21. fatty-acyl-ACP hydrolase (rxn08433), EC 3.1.2.14, 3.1.2.-
   H2O + Decanoyl-ACP → H+ + Decanoate + ACP  (cytosol)

22. fatty-acyl-ACP hydrolase (rxn08434), EC 3.1.2.14
   H2O + Myristoyl-ACP → H+ + Myristic acid + ACP  (cytosol)

23. fatty-acyl-ACP hydrolase (rxn08438), EC 3.1.2.14, 3.1.2.-
   H2O + Octanoyl-ACP → H+ + octanoate + ACP  (cytosol)

24. fatty-acyl-ACP hydrolase (rxn09456), EC 3.1.2.14
   H2O + Octadecanoyl-ACP → H+ + ocdca + ACP  (cytosol)